# beta-Lactam resistance - Brevibacterium casei
KEGG pathway bcau01501
Organism: Brevibacterium casei (Prokaryotes > Bacteria > Actinomycetota > Brevibacterium)
The steps and any description are KEGG's general ones. This genome's genes are matched to them by orthology.
Only part of this genome's gene assignments is listed here.
Class: Human Diseases > Drug resistance: antimicrobial

The beta-lactam antibiotics are the most widely used group of antibiotics, which exert their effect by interfering with the structural crosslinking of peptidoglycans in bacterial cell walls. Over the past decades, a rapid increase in the number of beta-lactam-resistant clinical isolates is observed. Bacterial resistance to beta-lactam antibiotics can be achieved by any of the following strategies: producing inactivating enzymes called beta-lactamases, altering the beta-lactam targets of penicillin-binding proteins (PBPs), reducing transport of beta-lactams into the periplasmic space via changes in porins, and using the mechanisms for exclusion of beta-lactams by way of efflux pumps. Resistance may result from intrinsic properties of organisms, through gene mutations, and through plasmid- and transposon-specified genes.

[Interactions and regulation (reference wiring, genes placed by orthology)]
- I6G59_00990 [penP] inhibits beta-Lactam antibiotics.
- beta-Lactam antibiotics inhibits I6G59_14200 [ftsI].
- beta-Lactam antibiotics indirectly activates I6G59_02055 [oppF].
- I6G59_02055 [oppF] indirectly activates I6G59_17675 [nagZ].

[Genes]
- I6G59_17675: glycosyl hydrolase [K01207; EC 3.2.1.52]
- I6G59_14200: penicillin-binding protein 2 [K03587; EC 3.4.16.4]
- I6G59_02055: ATP-binding cassette domain-containing protein [K10823]
- I6G59_00990: serine hydrolase [K17836; EC 3.5.2.6]

[Modules complete in this genome]
- beta-Lactam resistance, Bla system (M00627)
